Organism: Culicoidibacter larvae. Proteins placed by automatic annotation (unreviewed entries).

Sub-pathway: 5,6,7,8-tetrahydrofolate from 7,8-dihydrofolate
Step 1 of 1: dihydrofolate reductase (EC 1.5.1.3). Genes: FEZ08_05480 (A0A5R8QCZ7)
  (6S)-5,6,7,8-tetrahydrofolate + NADP(+) = 7,8-dihydrofolate + NADPH + H(+) [RHEA:15009]

Pathway: tetrahydrofolate biosynthesis (cofactor biosynthesis) in Culicoidibacter larvae.
